# Klebsiella pneumoniae C16KP0189

Carbohydrate-active enzymes of this genome, by CAZy family (locus or protein name [GenBank protein]).
Taxonomy ID: 573
Lineage: cellular organisms; Bacteria; Pseudomonadati; Pseudomonadota; Gammaproteobacteria; Enterobacterales; Enterobacteriaceae; Klebsiella; complex; Klebsiella pneumoniae
Glycoside Hydrolases (GH) in 65 proteins; GlycosylTransferases (GT) in 45 proteins; Polysaccharide Lyases (PL) in 1 proteins; Carbohydrate Esterases (CE) in 5 proteins; Carbohydrate-Binding Modules (CBM) in 13 proteins

GH1
  HJX07_08215 (AscB) [QJL01280.1]
  HJX07_04375 [QJL00566.1]
  HJX07_05840 [QJL00844.1]
  HJX07_04895 [QJL00660.1]
  HJX07_12665 [QJL02062.1]
  HJX07_18080 [QJL03061.1]
  HJX07_06930 [QJL01044.1]
  HJX07_05755 [QJL00827.1]
GH2
  HJX07_26955 (LacZ) [QJL04915.1]
  HJX07_14490 [QJL02402.1]
GH3
  HJX07_08250 (BglX) [QJL01287.1]
  HJX07_16815 (NagZ) [QJL02831.1]
GH4
  HJX07_00505 [QJK99849.1]
  HJX07_00105 [QJK99781.1]
  HJX07_24425 [QJL04205.1]
  HJX07_16110 [QJL02700.1]
  HJX07_14065 [QJL02322.1]
  HJX07_23695 [QJL04075.1]
GH5+CBM35
  HJX07_05750 [QJL00826.1]
GH8
  HJX07_01175 [QJK99973.1]
  HJX07_01215 (BcsZ) [QJK99980.1]
GH13
  HJX07_09510 (AmyA) [QJL01512.1]
  HJX07_13315 [QJL02187.1]
  HJX07_23685 (TreC) [QJL04073.1]
  HJX07_00930 [QJK99929.1]
GH18
  HJX07_16280 [QJL02733.1]
GH23
  HJX07_10810 (EmtA) [QJL01739.1]
  HJX07_06640 (MltF) [QJL00987.1]
  HJX07_24740 [QJL04265.1]
  HJX07_04030 (MltC) [QJL00502.1]
  HJX07_10315 [QJL01645.1]
  HJX07_22680 (SltY) [QJL03899.1]
GH23+CBM50+CBM50
  HJX07_21430 (MltD) [QJL03675.1]
GH24
  HJX07_10210 [QJL04668.1]
  HJX07_09900 [QJL01571.1]
GH31
  HJX07_00495 (YicI) [QJK99847.1]
GH32
  HJX07_19880 [QJL03382.1]
  HJX07_04835 [QJL04617.1]
GH36
  HJX07_25940 [QJL04476.1]
GH37
  HJX07_10820 [QJL01741.1]
  HJX07_01280 (TreF) [QJK99991.1]
GH42
  HJX07_20330 [QJL03468.1]
GH43
  HJX07_22015 [QJL03771.1]
GH43+CBM91
  HJX07_23350 [QJL04016.1]
  HJX07_03585 [QJL00426.1]
GH53
  HJX07_20335 [QJL03469.1]
GH77
  HJX07_01695 (MalQ) [QJL00071.1]
GH78
  HJX07_13390 [QJL02200.1]
  HJX07_13050 [QJL02137.1]
GH102
  HJX07_05250 (MltA) [QJL00728.1]
GH103
  HJX07_05930 (MltB) [QJL00862.1]
GH105
  HJX07_10010 [QJL01590.1]
GH186
  HJX07_17030 (MdoG) [QJL02867.1]
  HJX07_12755 [QJL02080.1]
GHnc
  HJX07_03765 [QJL00458.1]
  HJX07_15800 [QJL02643.1]
  HJX07_09125 [QJL01448.1]
  HJX07_00935 [QJK99930.1]
  HJX07_27220 [QJL04961.1]
  HJX07_16860 (YceG) [QJL02838.1]
GT2
  HJX07_08575 (fragment) [QJL01349.1]
  HJX07_24365 (PgaC) [QJL04193.1]
  HJX07_01395 (ArnC) [QJL00015.1]
  HJX07_08665 [QJL01367.1]
  HJX07_01205 (BcsA) [QJL04578.1]
  HJX07_00760 [QJK99898.1]
  HJX07_00735 [QJK99893.1]
  HJX07_17025 (MdoH) [QJL02866.1]
  HJX07_01155 (BcsA) [QJK99969.1]
  HJX07_08565 [QJL01347.1]
  HJX07_00725 [QJK99891.1]
  HJX07_00800 [QJK99906.1]
  HJX07_08675 [QJL01369.1]
GT4
  HJX07_08580 [QJL01350.1]
  HJX07_00745 [QJK99895.1]
  HJX07_08670 [QJL01368.1]
  HJX07_00740 [QJK99894.1]
  HJX07_00770 [QJK99900.1]
GT4+GT2
  HJX07_23370 [QJL04019.1]
GT5
  HJX07_01655 (GlgA) [QJL00063.1]
GT9
  HJX07_16390 [QJL04735.1]
  HJX07_00780 (RfaF) [QJK99902.1]
  HJX07_00750 (RfaQ) [QJK99896.1]
  HJX07_00775 (RfaC) [QJK99901.1]
GT19
  HJX07_21585 (LpxB) [QJL03697.1]
GT20
  HJX07_09995 (OtsA) [QJL01587.1]
GT26
  HJX07_25475 (RffM) [QJL04391.1]
GT28
  HJX07_22115 (MurG) [QJL03791.1]
GT30
  HJX07_00730 (WaaA) [QJK99892.1]
GT35
  HJX07_01660 (GlgP) [QJL00064.1]
  HJX07_01690 (MalP) [QJL00070.1]
GT51
  HJX07_01790 (MrcA) [QJL00090.1]
  HJX07_02530 (MtgA) [QJL00232.1]
  HJX07_06805 (PbpC) [QJL01019.1]
  HJX07_21740 (MrcB) [QJL03726.1]
GT56
  HJX07_25485 [QJL04393.1]
GT83
  HJX07_01410 (ArnT) [QJL00018.1]
GT111+GT8
  HJX07_08655 [QJL01365.1]
GT119
  HJX07_22120 (FtsW) [QJL03792.1]
  HJX07_19040 (MrdB) [QJL03221.1]
GT120
  HJX07_25480 (WzyE) [QJL04392.1]
GT121
  HJX07_00765 [QJK99899.1]
GTnc
  HJX07_08570 [QJL01348.1]
PL22
  HJX07_04800 [QJL00643.1]
CE4
  HJX07_13605 (PuuE) [QJL02239.1]
CE4+GH153
  HJX07_24360 (PgaB) [QJL04192.1]
CE8
  HJX07_18390 [QJL03122.1]
CE9
  HJX07_18880 (NagA) [QJL03199.1]
CE11
  HJX07_22085 (LpxC) [QJL03785.1]
CBM34+GH13
  HJX07_20845 (MalZ) [QJL03569.1]
CBM41+CBM48+GH13
  HJX07_21755 (PulA) [QJL03728.1]
CBM48+GH13
  HJX07_01640 (GlgB) [QJL00060.1]
  HJX07_01645 (GlgX) [QJL00061.1]
CBM50
  HJX07_13860 (LysM) [QJL02287.1]
  HJX07_05575 (NlpD) [QJL00791.1]
  HJX07_04450 [QJL00580.1]
  HJX07_10445 (MepM) [QJL01670.1]